Organism: Acetomicrobium hydrogeniformans
Category: Metabolite Pathway / Metabolic
Propagated by homology from SMP0002121

## Description
Cyclopropane fatty acids (CFA) are synthesized by the modification of an unsaturated bond of acyl chains of phospholipid bilayers by methylenation via cyclopropane fatty acyl phospholipid synthase. CFA phospholipid synthase is a unique enzyme in that it acts on the nonpolar part of the phospholipids. The bond that is modified is about nine to eleven carbon atoms from the glycerol backbone. S-adenosyl-L-methionine donates a methylene group to the cis double bond of the unsaturated fatty acid. CFA synthase acts on phosphatidylethanolamine, phosphatidylglycerol and phosphatidylcholine. Cyclopropane fatty acids in the cytoplasmic membrane protect cells from ethanol, high osmotic pressure and other environmental stressors.

## Compounds and other labels in the diagram
a [phospholipid] cyclopropane fatty acid; a [phospholipid] olefinic fatty acid; Hydrogen Ion; S-Adenosylhomocysteine; S-Adenosylmethionine

Pathway: Cyclopropane Fatty Acid (CFA) Biosynthesis (SMP0351005)